One subsystem of Gut microbiome atlas model msp_1835, a genome-scale metabolic model of unclassified Candidatus Gastranaerophilales (metagenomic species pangenome msp_1835): 14 reactions.
The model file names no subsystems; reactions are grouped by the subsystem or pathway that their identifiers have in BiGG, VMH, KEGG or MetaCyc, so a group may be only a fragment of its pathway.

1. 2-Dehydro-3-deoxy-D-octonate-8-phosphate, EC 2.5.1.55, 4.1.2.16
   H2O + Phosphoenolpyruvate + D-Arabinose5-phosphate -> Phosphate + H+ + 3-Deoxy-D-manno-octulosonate8-phosphate  (cytosol)

2. 3-Deoxy-D-manno-octulosonate-8-phosphate 8-phosphohydrolase, EC 3.1.3.45
   H2O + 3-Deoxy-D-manno-octulosonate8-phosphate -> Phosphate + H+ + KDO  (cytosol)

3. CTP:3-deoxy-D-manno-octulosonate cytidylyltransferase, EC 2.7.7.38
   CTP + KDO -> PPi + CMP-KDO  (cytosol)

4. 3-deoxy-D-manno-octulosonic acid transferase, EC 2.-.-.-
   CMP-KDO + Lipid IV(A) <-> CMP + KDO-lipid IV(A)  (cytosol)

5. 3-deoxy-D-manno-octulosonic acid transferase, EC 2.-.-.-
   CMP-KDO + KDO-lipid IV(A) <-> CMP + kdo2-lipid iva  (cytosol)

6. Endotoxin Synthesis (lauroyl transferase), EC 2.3.1.-
   kdo2-lipid iva + Dodecanoyl-ACP -> Lauroyl-KDO2-lipid IV(A) + ACP  (cytosol)

7. D-glycero-D-manno-hepose 1-phosphate adenyltransferase, EC 2.7.-.-, 2.7.7.-
   ATP + D-Glycero-D-manno-heptose1-phosphate <-> PPi + ADP-D-glycero-D-manno-heptose  (cytosol)

8. D-glycero-D-manno-heptose 7-phosphate kinase, EC 2.7.-.-, 2.7.1.-
   ATP + D-Glycero-D-manno-heptose7-phosphate -> ADP + D-Glycero-D-manno-heptose1-7-bisphosphate  (cytosol)

9. (R)-3-Hydroxytetradecanoly-[acyl-carrier-protein]:UDP-N-acetyl-, EC 2.3.1.129
   UDP-N-acetylglucosamine + HMA -> UDP-3-O-(beta-hydroxymyristoyl)-N-acetylglucosamine + ACP  (cytosol)

10. UDP-3-O-acetylglucosamine deacetylase, EC 3.5.1.-
   H2O + UDP-3-O-(beta-hydroxymyristoyl)-N-acetylglucosamine -> Acetate + UDP-3-O-(beta-hydroxymyristoyl)-D-glucosamine  (cytosol)

11. UDP-3-O-(3-hydroxymyristoyl)glucosamine acyltransferase, EC 2.3.1.-
   UDP-3-O-(beta-hydroxymyristoyl)-D-glucosamine + HMA -> H+ + UDP-2,3-bis(3-hydroxytetradecanoyl)glucosamine + ACP  (cytosol)

12. UDP-2,3-bis(3-hydroxytetradecanoyl)glucosamine diphosphatase, EC 3.6.1.-
   H2O + UDP-2,3-bis(3-hydroxytetradecanoyl)glucosamine -> UMP + Lipid X  (cytosol)

13. UDP-2,3-bis(3-hydroxytetradecanoyl)-beta-D-glucosamine:2,3-bis-(3-, EC 2.4.1.182
   UDP-2,3-bis(3-hydroxytetradecanoyl)glucosamine + Lipid X <-> UDP + Lipid A disaccharide  (cytosol)

14. ATP:2,3,2',3'-tetrakis(3-hydroxytetradecanoyl)-D-glucosaminyl-beta-, EC 2.7.1.130
   ATP + Lipid A disaccharide -> ADP + Lipid IV(A)  (cytosol)

Subsystem: Lipopolysaccharide biosynthesis